Type IV secretion system in Nitrosospira multiformis ATCC 25196

Genome GCF_000196355.1 (Betaproteobacteria); 1 of 18 orthologous groups present.

- VirD4, Type IV secretion/DNA transfer system ATPase VirD4/TraG/TraD (COG3505): NMUL_RS14500 (WP_011382055.1, 512 aa), NMUL_RS14645 (WP_011382080.1, 661 aa)
Not found in this genome: VirB1 (COG6031), VirB2 (COG3838), VirB3 (COG3702), VirB4 (COG3451), VirB5 (COG6032), VirB6 (COG3704), VirB7 (COG6033), VirB8 (COG3736), VirB9 (COG3504), VirB10 (COG2948), VirB11 (COG0630), VirD2 (COG3843), VirJ (COG3946), TraF (COG4959), TrbD (COG5268), TrbF (COG3701), TrbL (COG3846)
